Pathway: Atrazine degradation - Kluyvera intermedia
KEGG pathway kie00791
Organism: Kluyvera intermedia (Prokaryotes > Bacteria > Enterobacteria > Kluyvera)
Derived from the reference map by orthology, which does not show that the pathway is active here.
Class: Metabolism > Xenobiotics biodegradation and metabolism

Reactions:
  Urea => Urea-1-carboxylate. ATP + Urea + HCO3- <=> ADP + Orthophosphate + Urea-1-carboxylate (R00774, EC 6.3.4.6). Catalysed by urea/guanidine carboxylase: accA1 (NCTC12125_02716).
  Urea-1-carboxylate => CO2. Urea-1-carboxylate + H2O <=> 2 CO2 + 2 Ammonia (R00005, EC 3.5.1.54). Catalysed by allophanate hydrolase: gatA_2 (NCTC12125_02717).
  ATP + Guanidine + HCO3- <=> ADP + Orthophosphate + Carboxyguanidine (R13626, EC 6.3.4.26). Catalysed by urea/guanidine carboxylase: accA1.
